Organism: Lupinus albus
Source: MapMan bin assignment (PLAZA 5.0)

Genes assigned to this bin (2):
- Lalb_Chr15g0086021
- Lalb_Chr15g0086031

MapMan bin: Cell cycle organisation > germline development > gamete fusion > gamete adhesion factor (GEX2)
Identifier: 13.7.2.3
Parent bin: Cell cycle organisation > germline development > gamete fusion
